urate conversion to allantoin I

Organism: Zea mays Oh43
Source: MaizeGDB_E2P2_Oh43 E2P2 pathway table (computationally predicted pathway/genome database)

Reactions in order:
1. urate + dioxygen + H2O => (S)-5-hydroxyisourate + hydrogen peroxide (EC 1.7.3.3; URATE-OXIDASE-RXN)
   enzyme: factor independent urate hydroxylase, encoded by Zm00039ab148330
2. (S)-5-hydroxyisourate + H2O => (S)-2-oxo-4-hydroxy-4-carboxy-5-ureidoimidazoline + H+ (EC 3.5.2.17; 3.5.2.17-RXN)
   enzyme: hydroxyisourate hydrolase, encoded by Zm00039ab400430
3. H+ + (S)-2-oxo-4-hydroxy-4-carboxy-5-ureidoimidazoline => (S)-(+)-allantoin + CO2 (EC 4.1.1.97; RXN-6201)
   enzyme: 2-oxo-4-hydroxy-4-carboxy-5-ureidoimidazoline decarboxylase, encoded by Zm00039ab400430

Genes (2): Zm00039ab148330, Zm00039ab400430

Identifier: PWY-5691
Pathway class: Urate Degradation
Linked pathways: (S)-(+)-allantoin -> Allantoin Degradation
Evidence in the reference record: computational, experimental
References: PMID 1998721

Summary (from the reference record of this pathway):
The purine degradation pathway plays an important role in nitrogen metabolism in most organisms. The final product of de novo purine biosynthesis, IMP, is degraded through sequential enzymatic steps into urate, which contains a high level of nitrogen [PMID 11891236] (see purine nucleotides degradation I (plants)). In most organisms, including some bacteria, plants, and certain animals, urate is metabolized via a common pathway, producing the stereospecific form (S)-(+)-allantoin as the final product [PMID 16317038]. Some organisms that are not able to degrade urate include humans, apes, birds and reptiles [PMID 16462750]. It has previously been thought that allantoin is formed from urate in a single step, catalyzed by sepiapterin reductase. However, it is now established that the process involves three different enzymes [PMID 16462750]. In the first step of the pathway factor-independent urate hydroxylase catalyzes the conversion of urate to 5-hydroxyisourate. 5-hydroxyisourate is relatively unstable, and indeed decomposes in vitro to yield allantoin. However, this spontaneous reaction is unlikely to be physiologically relevant, because spontaneous decomposition yields racemic allantoin, while organisms contain mostly the (S)-(+)-allantoin enantiomer. An enzyme that catalyzes the hydrolysis of the N1-C6 bond of 5-hydroxyisourate, forming 2-oxo-4-hydroxy-4-carboxy-5-ureidoimidazoline, has been discovered and isolated from Glycine max [PMID 10567345]. An enzyme that catalyzes the decarboxylation of 2-oxo-4-hydroxy-4-carboxy-5-ureidoimidazoline to (S)-(+)-allantoin was first discovered in mouse [PMID 16462750] and later purified from Arabidopsis thaliana col[PMID 20167108, 20511299] and Bacillus subtilis [PMID 17567580]. This pathway is part of various metaboilc processes, including both degradative pathways, such as the degradation of purines to glyoxylate and urea or ammonia, and biosynthetic pathways, such as the plant biosynthesis of ureides, which is part of the mechanism used by tropical legumes to trasport the nitrogen fixed by their bacterial symbionts in the root nodules to the rest of the plant (see ureide biosynthesis).
